Amino acid metabolism > degradation > branched-chain amino acid > acyl-CoA dehydrogenase oxidation > ETF electron transfer flavoprotein heterodimer
Chenopodium quinoa, MapMan bin assignment (PLAZA 5.0)

Identifier: 4.2.7.8.1
Parent bin: Amino acid metabolism > degradation > branched-chain amino acid > acyl-CoA dehydrogenase oxidation
Child terms with annotated genes: Amino acid metabolism > degradation > branched-chain amino acid > acyl-CoA dehydrogenase oxidation > ETF electron transfer flavoprotein heterodimer > subunit alpha (2); Amino acid metabolism > degradation > branched-chain amino acid > acyl-CoA dehydrogenase oxidation > ETF electron transfer flavoprotein heterodimer > subunit beta (2)

Amino acid metabolism > degradation > branched-chain amino acid > acyl-CoA dehydrogenase oxidation > ETF electron transfer flavoprotein heterodimer > subunit alpha (2):
LOC110716542 LOC110721020

Amino acid metabolism > degradation > branched-chain amino acid > acyl-CoA dehydrogenase oxidation > ETF electron transfer flavoprotein heterodimer > subunit beta (2):
LOC110717605, AUR62028231
